Organism: Saccharomonospora cyanea NA-134. Proteins placed by automatic annotation (unreviewed entries).

Sub-pathway: menaquinol from 1,4-dihydroxy-2-naphthoate
Step 1 of 2: 1,4-dihydroxy-2-naphthoate polyprenyltransferase (EC 2.5.1.74). Genes: menA (SaccyDRAFT_0380, H5XET5)
  an all-trans-polyprenyl diphosphate + 1,4-dihydroxy-2-naphthoate + H(+) = a 2-demethylmenaquinol + CO2 + diphosphate [RHEA:26478]
Step 2 of 2: demethylmenaquinone methyltransferase (EC 2.1.1.163). Genes: menG (SaccyDRAFT_0388, H5XEU3)
  a 2-demethylmenaquinol + S-adenosyl-L-methionine = a menaquinol + S-adenosyl-L-homocysteine + H(+) [RHEA:42640]

Not placed at a step:
Member: o-succinylbenzoate synthase (EC 4.2.1.113). Genes: menC (SaccyDRAFT_3364, H5XPX3)
  (1R,6R)-6-hydroxy-2-succinyl-cyclohexa-2,4-diene-1-carboxylate = 2-succinylbenzoate + H2O [RHEA:10196]
Member: 2-succinyl-5-enolpyruvyl-6-hydroxy-3-cyclohexene-1-carboxylic-acid synthase (EC 2.2.1.9). Genes: menD (SaccyDRAFT_0384, H5XET9)
  isochorismate + 2-oxoglutarate + H(+) = 5-enolpyruvoyl-6-hydroxy-2-succinyl-cyclohex-3-ene-1-carboxylate + CO2 [RHEA:25593]
Member: 1,4-dihydroxy-2-naphthoyl-CoA synthase (EC 4.1.3.36). Genes: menB (SaccyDRAFT_0383, H5XET8)
  2-succinylbenzoyl-CoA + H(+) = 1,4-dihydroxy-2-naphthoyl-CoA + H2O [RHEA:26562]

Pathway: menaquinone biosynthesis (quinol/quinone metabolism) in Saccharomonospora cyanea NA-134.
